Marinobacter nanhaiticus D15-8W

Carbohydrate-active enzymes of this genome, by CAZy family (locus or protein name [GenBank protein]).
Taxonomy ID: 626887
Lineage: cellular organisms; Bacteria; Pseudomonadati; Pseudomonadota; Gammaproteobacteria; Pseudomonadales; Marinobacteraceae; Marinobacter; Marinobacter nanhaiticus
Glycoside Hydrolases (GH) in 31 proteins; GlycosylTransferases (GT) in 49 proteins; Carbohydrate Esterases (CE) in 3 proteins; Carbohydrate-Binding Modules (CBM) in 14 proteins

GH5
  RE428_05410 [BES69523.1]
GH13
  RE428_01160 [BES69098.1]
  RE428_20700 [BES71052.1]
  RE428_20760 [BES71058.1]
  RE428_37320 [BES72714.1]
GH13+CBM20
  RE428_40820 [BES73064.1]
GH23
  RE428_11620 [BES70144.1]
  RE428_29300 (MltF) [BES71912.1]
  RE428_48930 [BES73875.1]
GH23+CBM50+CBM50
  RE428_26020 [BES71584.1]
GH73
  RE428_21780 (FlgJ) [BES71160.1]
GH81+CBM56+CBM32
  RE428_11000 [BES70082.1]
GH84
  RE428_44840 [BES73466.1]
GH103
  RE428_36490 (MltB) [BES72631.1]
  RE428_45410 [BES73523.1]
GH108
  RE428_31980 [BES72180.1]
GH114
  RE428_12530 [BES70235.1]
  RE428_11780 (fragment) [BES70160.1]
  RE428_43900 [BES73372.1]
GH166+CE21
  RE428_45620 [BES73544.1]
GH186
  RE428_27310 (MdoG) [BES71713.1]
  RE428_27280 [BES71710.1]
GHnc
  RE428_17770 [BES70759.1]
  RE428_32730 [BES72255.1]
  RE428_20040 (MltG) [BES70986.1]
  RE428_36480 (RlpA) [BES72630.1]
GT2
  RE428_15790 [BES70561.1]
  RE428_19030 [BES70885.1]
  RE428_05460 [BES69528.1]
  RE428_09200 [BES69902.1]
  RE428_32990 [BES72281.1]
  RE428_27080 [BES71690.1]
  RE428_33030 [BES72285.1]
  RE428_27290 (MdoH) [BES71711.1]
  RE428_26960 [BES71678.1]
  RE428_27050 [BES71687.1]
GT4
  RE428_09170 [BES69899.1]
  RE428_09310 [BES69913.1]
  RE428_09190 [BES69901.1]
  RE428_18010 (fragment) [BES70783.1]
  RE428_05400 [BES69522.1]
  RE428_09250 [BES69907.1]
  RE428_18000 [BES70782.1]
  RE428_15810 [BES70563.1]
  RE428_09320 [BES69914.1]
  RE428_19380 [BES70920.1]
  RE428_18020 (fragment) [BES70784.1]
  RE428_27100 [BES71692.1]
  RE428_45670 (PelF) [BES73549.1]
  RE428_26980 [BES71680.1]
  RE428_24000 [BES71382.1]
  RE428_37360 [BES72718.1]
  RE428_27030 (fragment) [BES71685.1]
  RE428_27420 [BES71724.1]
  RE428_35460 [BES72528.1]
GT8
  RE428_09210 (fragment) [BES69903.1]
GT9
  RE428_09140 [BES69896.1]
  RE428_12470 (WaaC) [BES70229.1]
GT19
  RE428_18350 (LpxB) (fragment) [BES70817.1]
GT25
  RE428_10990 [BES70081.1]
GT26
  RE428_05430 [BES69525.1]
GT28
  RE428_36960 (MurG) [BES72678.1]
GT30
  RE428_09370 (WaaA) [BES69919.1]
GT51
  RE428_01540 (MtgA) [BES69136.1]
  RE428_08270 (MrcB) [BES69809.1]
  RE428_09600 [BES69942.1]
GT70
  RE428_05420 [BES69524.1]
GT81
  RE428_37330 [BES72715.1]
GT84+GH189+GH94
  RE428_03640 [BES69346.1]
GT119
  RE428_36970 (FtsW) [BES72679.1]
  RE428_36510 (RodA) [BES72633.1]
GT121+GT2
  RE428_09270 [BES69909.1]
GTnc
  RE428_15800 [BES70562.1]
  RE428_17990 [BES70781.1]
CE4
  RE428_04640 (PuuE) [BES69446.1]
CE11
  RE428_36900 (LpxC) [BES72672.1]
CBM5+GH18
  RE428_11010 [BES70083.1]
CBM6+GH16
  RE428_02900 [BES69272.1]
CBM22+CBM22
  RE428_47920 (Mep72) [BES73774.1]
CBM32
  RE428_11790 [BES70161.1]
CBM41+CBM48+GH13
  RE428_20450 (PulA) [BES71027.1]
CBM50
  RE428_00150 [BES68997.1]
  RE428_16880 [BES70670.1]
  RE428_23520 [BES71334.1]
  RE428_28880 [BES71870.1]